Ribosome - Faecalibacterium taiwanense
KEGG pathway ftk03010
Organism: Faecalibacterium taiwanense (Prokaryotes > Bacteria > Clostridia > Faecalibacterium)
Projected from a reference pathway through KEGG orthologs, so not all of it need apply to this organism.
Only part of this genome's gene assignments is listed here.
Class: Genetic Information Processing > Translation

[Genes]
* rplA (PXT33_011050): large subunit ribosomal protein L1 [K02863]
* rplJ (PXT33_011055): large subunit ribosomal protein L10 [K02864]
* rplK (PXT33_011045): large subunit ribosomal protein L11 [K02867]
* rplN (PXT33_014115): large subunit ribosomal protein L14 [K02874]
* rplO (PXT33_014070): large subunit ribosomal protein L15 [K02876]
* rplP (PXT33_014130): large subunit ribosomal protein L16 [K02878]
* rplQ (PXT33_014020): large subunit ribosomal protein L17 [K02879]
* rplR (PXT33_014085): large subunit ribosomal protein L18 [K02881]
* rplT (PXT33_010475): large subunit ribosomal protein L20 [K02887]
* rplU (PXT33_009525): large subunit ribosomal protein L21 [K02888]
* rplV (PXT33_014140): large subunit ribosomal protein L22 [K02890]
* rplW (PXT33_014155): large subunit ribosomal protein L23 [K02892]
* rplX (PXT33_014110): large subunit ribosomal protein L24 [K02895]
* rpmA (PXT33_009520): large subunit ribosomal protein L27 [K02899]
* rpmB (PXT33_007400): large subunit ribosomal protein L28 [K02902]
* rpmC (PXT33_014125): large subunit ribosomal protein L29 [K02904]
* rplC (PXT33_014165): large subunit ribosomal protein L3 [K02906]
* rpmD (PXT33_014075): large subunit ribosomal protein L30 [K02907]
* rpmE (PXT33_007630): large subunit ribosomal protein L31 [K02909]
* rpmF (PXT33_010245): large subunit ribosomal protein L32 [K02911]
* rpmG (PXT33_011030): large subunit ribosomal protein L33 [K02913]
* rpmH (PXT33_000760): large subunit ribosomal protein L34 [K02914]
* rpmI (PXT33_010480): large subunit ribosomal protein L35 [K02916]
* rpmJ (PXT33_014045): large subunit ribosomal protein L36 [K02919]
* rplE (PXT33_014105): large subunit ribosomal protein L5 [K02931]
* rplL (PXT33_011060): large subunit ribosomal protein L7/L12 [K02935]
* rplI (PXT33_006740): large subunit ribosomal protein L9 [K02939]
* PXT33_011580: bifunctional 4-hydroxy-3-methylbut-2-enyl diphosphate reductase/30S ribosomal protein S1 [K02945]
* rpsK (PXT33_014035): small subunit ribosomal protein S11 [K02948]
* rpsL (PXT33_007090): small subunit ribosomal protein S12 [K02950]
* rpsM (PXT33_014040): small subunit ribosomal protein S13 [K02952]
* rpsO (PXT33_004745): small subunit ribosomal protein S15 [K02956]
* rpsP (PXT33_011525): small subunit ribosomal protein S16 [K02959]
* rpsQ (PXT33_014120): small subunit ribosomal protein S17 [K02961]
* rpsR (PXT33_009285): small subunit ribosomal protein S18 [K02963]
* rpsS (PXT33_014145): small subunit ribosomal protein S19 [K02965]
* rpsB (PXT33_007270): small subunit ribosomal protein S2 [K02967]
* rpsT (PXT33_001695): small subunit ribosomal protein S20 [K02968]
* rpsU (PXT33_010390): small subunit ribosomal protein S21 [K02970]
* rpsC (PXT33_014135): small subunit ribosomal protein S3 [K02982]
* rpsD (PXT33_014030): small subunit ribosomal protein S4 [K02986]
* rpsE (PXT33_014080): small subunit ribosomal protein S5 [K02988]
* rpsF (PXT33_009275): small subunit ribosomal protein S6 [K02990]
* rpsG (PXT33_007095): small subunit ribosomal protein S7 [K02992]
* rpsH (PXT33_014095): small subunit ribosomal protein S8 [K02994]
* rpsI (PXT33_014375): small subunit ribosomal protein S9 [K02996]
